Asparagine biosynthesis

Organism: Cannabis sativa
Source: Plant Reactome R-CSC-1119553; GO: obsolete L-asparagine biosynthetic process from oxaloacetate (GO:0019266)

Inferred computationally, by protein orthology, from the curated rice pathway; names of forms and residue numbers follow that pathway's proteins.

Part of: Amino acid biosynthesis

Steps (the source gives no order):

Reaction 1: Conversion of L-Glu to L-Asp
Equation: L-Glu + OA => L-Asp + 2OG
Compartment: plastid stroma
Catalysed by: aspartate aminotransferase, L-aspartate:2-oxoglutarate transaminase activity (EC 2.6.1.1)
Where:
  L-Glu = L-glutamate(1-)
  OA = oxaloacetate(2-)
  L-Asp = L-aspartate(1-)
  2OG = 2-oxoglutarate(2-)
  aspartate aminotransferase = any of LOC115697888, LOC115699642, LOC115699837, LOC115712503
Follows, from another pathway: Asparaginase (in Asparagine degradation I)

Reaction 2: Formation of L-Asn catalyzed by asparagine synthase
Equation: L-Gln + L-Asp + ATP + H2O => PPi + L-Glu + L-Asn + AMP
Compartment: cytosol
Catalysed by: LOC115712660, asparagine synthase (glutamine-hydrolyzing) activity (EC 6.3.5.4)
Where:
  L-Gln = L-glutamine zwitterion
  L-Asn = L-asparagine zwitterion
Follows, from another pathway: Aspartate aminotransferase (in Aspartate biosynthesis I)

Reaction 3: Formation of L-Asn catalyzed by aspartate-ammonia ligase
Equation: L-Asp + NH3 + ATP => PPi + L-Asn + AMP
Compartment: cytosol
Catalysed by: LOC115712660, aspartate-ammonia ligase activity (EC 6.3.1.1)

Participating genes (5): LOC115697888, LOC115699642, LOC115699837, LOC115712503, LOC115712660